Gluconeogenesis in Thermoanaerobacter brockii subsp. finnii Ako-1

Class: Carbohydrate biosynthesis. Proteins placed by automatic annotation (unreviewed entries).

Member: fructose-bisphosphatase (EC 3.1.3.11); fructose-bisphosphate aldolase (EC 4.1.2.13). Genes: fbp (Thebr_2040, E8UQY6)
  beta-D-fructose 1,6-bisphosphate + H2O = beta-D-fructose 6-phosphate + phosphate [RHEA:11064]
  beta-D-fructose 1,6-bisphosphate = D-glyceraldehyde 3-phosphate + dihydroxyacetone phosphate [RHEA:14729]
Member: glucose-6-phosphate isomerase (EC 5.3.1.9). Genes: pgi (Thebr_0713, E8UWM5)
  alpha-D-glucose 6-phosphate = beta-D-fructose 6-phosphate [RHEA:11816]
Member: triose-phosphate isomerase (EC 5.3.1.1). Genes: tpiA (Thebr_0755, E8UQM3)
  D-glyceraldehyde 3-phosphate = dihydroxyacetone phosphate [RHEA:18585]
Member: L-serine ammonia-lyase (EC 4.3.1.17). Genes: Thebr_1005 (E8URY5)
  L-serine = pyruvate + NH4(+) [RHEA:19169]
